Molybdopterin biosynthesis in Salipiger aestuarii

Class: Cofactor biosynthesis. Proteins placed by automatic annotation (unreviewed entries).

Member: molybdopterin synthase (EC 2.8.1.12). Genes: ATI53_102222 (A0A327Y4X5)
  2 [molybdopterin-synthase sulfur-carrier protein]-C-terminal-Gly-aminoethanethioate + cyclic pyranopterin phosphate + H2O = molybdopterin + 2 [molybdopterin-synthase sulfur-carrier protein]-C-terminal Gly-Gly + 2 H(+) [RHEA:26333]
Member: molybdopterin molybdotransferase (EC 2.10.1.1). Genes: ATI53_102612 (A0A327Y3T9), ATI53_100682 (A0A327YHC4), ATI53_100831 (A0A327YN48)
  adenylyl-molybdopterin + molybdate = Mo-molybdopterin + AMP + H(+) [RHEA:35047]
Member: GTP 3',8-cyclase (EC 4.1.99.22). Genes: moaA (ATI53_101539, A0A327Y9Y2)
  GTP + AH2 + S-adenosyl-L-methionine = (8S)-3',8-cyclo-7,8-dihydroguanosine 5'-triphosphate + 5'-deoxyadenosine + L-methionine + A + H(+) [RHEA:49576]
Member: cyclic pyranopterin monophosphate synthase (EC 4.6.1.17). Genes: moaC (ATI53_100683, A0A327YKQ1)
  (8S)-3',8-cyclo-7,8-dihydroguanosine 5'-triphosphate = cyclic pyranopterin phosphate + diphosphate [RHEA:49580]
Other members. Genes: ATI53_103736 (A0A327XYR3), ATI53_101318 (A0A327YIW0)
